Pathway: Drug metabolism - cytochrome P450 - Fulmarus glacialis (Northern fulmar)
KEGG pathway fga00982
Organism: Fulmarus glacialis (Northern fulmar) (Eukaryotes > Animals > Birds > other Neoaves)
Genes are placed on KEGG's reference pathway by orthology. The organism may not use every step.
Class: Metabolism > Xenobiotics biodegradation and metabolism

Reactions:
  Morphine (BAN) => Morphine-3-glucuronide. Morphine + UDP-glucuronate <=> Morphine-3-glucuronide + UDP (R08262, EC 2.4.1.17). Catalysed by glucuronosyltransferase: 104074831, 104074834, 104074835, 104074836, 104078196, 104081675, 104082101.
  Morphine (BAN) => Morphine-6-glucuronide. Morphine + UDP-glucuronate <=> Morphine-6-glucuronide + UDP (R08263, EC 2.4.1.17). Catalysed by glucuronosyltransferase: 104074831, 104074834, 104074835, 104074836, 104078196, 104081675, 104082101.
  Codeine (USP) => Codeine-6-glucuronide. UDP-glucuronate + Codeine <=> UDP + Codeine-6-glucuronide (R08261, EC 2.4.1.17). Catalysed by glucuronosyltransferase: 104074831, 104074834, 104074835, 104074836, 104078196, 104081675, 104082101.
  Tamoxifen (INN) => Tamoxifen N-oxide. Tamoxifen + Oxygen + NADPH + H+ <=> Tamoxifen N-oxide + NADP+ + H2O (R08266, EC 1.14.13.8). Catalysed by dimethylaniline monooxygenase (N-oxide forming) / hypotaurine monooxygenase: 104074642, 104074643, 104079515, 104079516, 104079517.
  Aldophosphamide => 4-Glutathionyl cyclophosphamide. Aldophosphamide + Glutathione <=> 4-Glutathionyl cyclophosphamide + H2O (R08280, EC 2.5.1.18). Catalysed by glutathione S-transferase: 104069857, 104069865, 104070693, 104070921, 104071039, GSTO1 (104071292), MGST1 (104071659), 104073128, MGST3 (104078040), MGST2 (104081486); prostaglandin-H2 D-isomerase / glutathione transferase: HPGDS (104080885); glutathione S-transferase kappa 1: GSTK1 (104070936).
  Aldophosphamide => Alcophosphamide. Aldophosphamide + NADH + H+ <=> Alcophosphamide + NAD+ (R08281, EC 1.1.1.1). Catalysed by S-(hydroxymethyl)glutathione dehydrogenase / alcohol dehydrogenase: 104071016; alcohol dehydrogenase 1/7: 104070567, 104071017.
  Aldophosphamide => Carboxyphosphamide. Aldophosphamide + NAD+ + H2O <=> Carboxyphosphamide + NADH + H+ (R08282, EC 1.2.1.5). Catalysed by aldehyde dehydrogenase (NAD(P)+): 104074148, 104074149, 104075201.
  Aldophosphamide => Carboxyphosphamide. Aldophosphamide + NADP+ + H2O <=> Carboxyphosphamide + NADPH + H+ (R08283, EC 1.2.1.5). Catalysed by aldehyde dehydrogenase (NAD(P)+): 104074148, 104074149, 104075201.
  2-Phenyl-1,3-propanediol monocarbamate => 3-Carbamoyl-2-phenylpropionaldehyde. 2-Phenyl-1,3-propanediol monocarbamate + NAD+ <=> 3-Carbamoyl-2-phenylpropionaldehyde + NADH + H+ (R08306, EC 1.1.1.1). Catalysed by S-(hydroxymethyl)glutathione dehydrogenase / alcohol dehydrogenase: 104071016; alcohol dehydrogenase 1/7: 104070567, 104071017.
  3-Carbamoyl-2-phenylpropionaldehyde => 3-Carbamoyl-2-phenylpropionic acid. 3-Carbamoyl-2-phenylpropionaldehyde + NAD+ + H2O <=> 3-Carbamoyl-2-phenylpropionic acid + NADH + H+ (R08307, EC 1.2.1.5). Catalysed by aldehyde dehydrogenase (NAD(P)+): 104074148, 104074149, 104075201.
  4-Hydroxy-5-phenyltetrahydro-1,3-oxazin-2-one => 5-Phenyl-1,3-oxazinane-2,4-dione. 4-Hydroxy-5-phenyltetrahydro-1,3-oxazin-2-one + NAD+ <=> 5-Phenyl-1,3-oxazinane-2,4-dione + NADH + H+ (R08310, EC 1.1.1.1). Catalysed by S-(hydroxymethyl)glutathione dehydrogenase / alcohol dehydrogenase: 104071016; alcohol dehydrogenase 1/7: 104070567, 104071017.
  Didemethylcitalopram => Citalopram aldehyde. Didemethylcitalopram + H2O + Oxygen <=> Citalopram aldehyde + Ammonia + Hydrogen peroxide (R08348, EC 1.4.3.4). Catalysed by monoamine oxidase: 104074494, 104074495.
  Citalopram aldehyde => Citalopram propionic acid. Citalopram aldehyde + H2O + Oxygen <=> Citalopram propionic acid + Hydrogen peroxide (R08349, EC 1.2.3.1). Catalysed by aldehyde oxidase: AOX1 (104069670).
  Demethylcitalopram => Citalopram aldehyde. Demethylcitalopram + Oxygen + H2O <=> Citalopram aldehyde + Methylamine + Hydrogen peroxide (R08347, EC 1.4.3.4). Catalysed by monoamine oxidase: 104074494, 104074495.
  Citalopram (USP/INN) => Citalopram aldehyde. Citalopram + Oxygen + H2O <=> Citalopram aldehyde + Dimethylamine + Hydrogen peroxide (R08346, EC 1.4.3.4). Catalysed by monoamine oxidase: 104074494, 104074495.
